A KEGG organism pathway
Organism: Aquidulcibacter paucihalophilus (Prokaryotes > Bacteria > Alphaproteobacteria > Aquidulcibacter)
Projected from a reference pathway through KEGG orthologs, so not all of it need apply to this organism.

## Reaction sequence 1
1) UDP-glucose => UDP-glucuronate. UDP-glucose + H2O + 2 NAD+ <=> UDP-glucuronate + 2 NADH + 2 H+ (R00286, EC 1.1.1.22). Catalysed by UDPglucose 6-dehydrogenase: KB221_03560, KB221_14580.
2) UDP-glucuronate <=> UDP-D-galacturonate (R01385, EC 5.1.3.6). Catalysed by UDP-glucuronate 4-epimerase: KB221_03410.

Name of this pathway: Ascorbate and aldarate metabolism - Aquidulcibacter paucihalophilus
KEGG pathway apah00053
Class: Metabolism > Carbohydrate metabolism

## Modules complete in this genome
UDP-GlcA/GalA biosynthesis, UDP-Glc => UDP-GlcA => UDP-GalA (M00999)
